Organism: Arabidopsis halleri
Source: PlantRegMap
Method: promoter motif matches that lie in conserved elements or pass the FunTFBS conservation filter

Targets with a functional binding site (FunTFBS) (230):
Araha.13525s0016, Araha.11551s0009, Araha.15845s0001, Araha.3702s0010, Araha.11372s0010, Araha.4235s0004, Araha.7037s0003, Araha.35300s0005, Araha.2050s0006, Araha.8237s0001, Araha.7389s0007, Araha.5406s0002, Araha.7612s0018, Araha.18459s0012, Araha.8092s0005, Araha.12168s0003, Araha.3702s0011, Araha.24506s0004, Araha.21617s0001, Araha.17897s0003, Araha.11355s0010, Araha.19027s0002, Araha.20597s0002, Araha.28810s0001, Araha.3626s0004,
Araha.4575s0011, Araha.0568s0005, Araha.0447s0005, Araha.20765s0003, Araha.2449s0017, Araha.4409s0001, Araha.0881s0014, Araha.2134s0004, Araha.11372s0009, Araha.10415s0016, Araha.1503s0013, Araha.5675s0003, Araha.26987s0002, Araha.7299s0004, Araha.16313s0001, Araha.12674s0002, Araha.11952s0001, Araha.1388s0006, Araha.0568s0004, Araha.3948s0007, Araha.7513s0007, Araha.16313s0002, Araha.2210s0014, Araha.6605s0004, Araha.8309s0002,
Araha.3702s0009, Araha.5954s0002, Araha.1503s0014, Araha.9072s0001, Araha.0098s0002, Araha.16804s0005, Araha.8674s0016, Araha.7513s0008, Araha.11735s0003, Araha.3931s0007, Araha.2816s0008, Araha.30022s0001, Araha.2321s0008, Araha.10656s0012, Araha.1773s0002, Araha.6808s0005, Araha.18948s0008, Araha.18948s0009, Araha.25545s0007, Araha.2561s0004, Araha.0602s0016, Araha.7037s0002, Araha.15608s0002, Araha.3362s0039, Araha.37115s0002,
Araha.58822s0004, Araha.7402s0001, Araha.4575s0012, Araha.12661s0006, Araha.7955s0015, Araha.27825s0002, Araha.3015s0004, Araha.17851s0004, Araha.9764s0001, Araha.1610s0001, Araha.7837s0025, Araha.7423s0001, Araha.9455s0001, Araha.2099s0004, Araha.11582s0001, Araha.1871s0008, Araha.8919s0006, Araha.12824s0006, Araha.0310s0008, Araha.4378s0008, Araha.1403s0006, Araha.0602s0017, Araha.8674s0017, Araha.7612s0005, Araha.19476s0002,
Araha.0091s0008, Araha.4378s0007, Araha.3696s0014, Araha.5670s0001, Araha.2050s0005, Araha.7805s0011, Araha.3055s0010, Araha.28500s0002, Araha.2258s0016, Araha.0351s0003, Araha.28413s0006, Araha.1832s0011, Araha.0138s0014, Araha.4747s0008, Araha.12348s0004, Araha.10522s0005, Araha.48665s0003, Araha.7683s0008, Araha.4260s0005, Araha.9455s0002, Araha.0482s0005, Araha.3365s0023, Araha.3212s0008, Araha.0018s0023, Araha.2099s0003,
Araha.11841s0001, Araha.14182s0002, Araha.2769s0001, Araha.5647s0008, Araha.32519s0004, Araha.1403s0005, Araha.0877s0003, Araha.5101s0010, Araha.0038s0003, Araha.8674s0009, Araha.1407s0048, Araha.15353s0002, Araha.1420s0011, Araha.20369s0001, Araha.4092s0007, Araha.5498s0007, Araha.4027s0004, Araha.14387s0013, Araha.19286s0003, Araha.7050s0003, Araha.10973s0012, Araha.1295s0020, Araha.2594s0007, Araha.0295s0002, Araha.9878s0001,
Araha.15695s0001, Araha.2177s0019, Araha.2490s0017, Araha.4629s0024, Araha.4996s0011, Araha.4747s0009, Araha.0299s0016, Araha.5052s0033, Araha.54322s0004, Araha.11116s0004, Araha.17019s0003, Araha.0881s0005, Araha.0881s0006, Araha.13138s0004, Araha.17851s0003, Araha.0098s0001, Araha.9878s0002, Araha.4024s0010, Araha.3015s0005, Araha.8148s0003, Araha.1420s0014, Araha.11630s0003, Araha.11116s0003, Araha.1049s0008, Araha.18750s0004,
Araha.2561s0003, Araha.8789s0003, Araha.2474s0019, Araha.5204s0006, Araha.9743s0005, Araha.3451s0003, Araha.0783s0006, Araha.10230s0011, Araha.7517s0009, Araha.17508s0006, Araha.4433s0006, Araha.4024s0013, Araha.1089s0005, Araha.13660s0014, Araha.21478s0009, Araha.0361s0008, Araha.3284s0032, Araha.3539s0023, Araha.3287s0017, Araha.5271s0005, Araha.3403s0033, Araha.5777s0006, Araha.3105s0004, Araha.5826s0011, Araha.12661s0005,
Araha.10079s0005, Araha.2452s0005, Araha.11242s0002, Araha.14317s0001, Araha.4744s0008, Araha.8095s0001, Araha.7189s0008, Araha.11917s0005, Araha.26702s0003, Araha.20910s0002, Araha.7517s0011, Araha.10262s0004, Araha.7513s0014, Araha.3539s0022, Araha.5106s0004, Araha.2769s0002, Araha.0310s0007, Araha.3495s0006, Araha.5635s0012, Araha.3284s0033, Araha.3659s0002, Araha.0028s0012, Araha.4629s0019, Araha.0687s0006, Araha.20049s0002,
Araha.24635s0002, Araha.4066s0004, Araha.11100s0001, Araha.7254s0005, Araha.7683s0007

Targets with a motif in a conserved element (320):
Araha.0018s0010 Araha.0138s0016 Araha.0152s0008 Araha.0201s0001 Araha.0283s0001 Araha.0298s0007 Araha.0298s0008 Araha.0361s0001 Araha.0367s0003 Araha.0367s0005 Araha.0374s0006 Araha.0395s0006 Araha.0425s0017 Araha.0425s0018 Araha.0443s0003 Araha.0447s0001 Araha.0602s0011 Araha.0602s0012 Araha.0602s0015 Araha.0617s0004 Araha.0769s0006 Araha.0858s0002 Araha.0881s0015 Araha.0971s0021 Araha.10079s0008
Araha.10086s0001 Araha.10086s0003 Araha.10168s0001 Araha.1089s0015 Araha.11221s0003 Araha.11451s0002 Araha.11630s0015 Araha.11737s0013 Araha.11754s0002 Araha.11754s0003 Araha.11825s0005 Araha.11949s0003 Araha.1197s0007 Araha.1197s0011 Araha.12073s0004 Araha.1212s0006 Araha.12133s0012 Araha.12162s0007 Araha.12210s0002 Araha.1240s0001 Araha.1240s0002 Araha.12459s0002 Araha.1252s0017 Araha.12759s0004 Araha.12792s0005
Araha.12817s0003 Araha.12970s0011 Araha.1306s0006 Araha.13104s0005 Araha.13178s0004 Araha.13178s0005 Araha.13291s0001 Araha.13335s0003 Araha.13672s0006 Araha.13937s0002 Araha.1435s0004 Araha.14374s0003 Araha.14374s0004 Araha.14540s0004 Araha.14540s0009 Araha.14758s0008 Araha.1483s0006 Araha.14899s0003 Araha.1503s0007 Araha.15448s0002 Araha.15521s0008 Araha.15719s0006 Araha.15811s0010 Araha.15870s0003 Araha.1589s0005
Araha.1602s0001 Araha.1602s0003 Araha.1623s0012 Araha.16265s0006 Araha.16647s0002 Araha.1696s0004 Araha.17006s0006 Araha.17006s0008 Araha.17006s0014 Araha.17267s0002 Araha.1742s0008 Araha.1787s0004 Araha.1790s0010 Araha.18201s0002 Araha.1827s0004 Araha.18394s0003 Araha.18459s0017 Araha.18479s0015 Araha.18479s0016 Araha.18609s0004 Araha.18637s0003 Araha.18696s0015 Araha.18871s0006 Araha.18894s0005 Araha.1906s0011
Araha.19218s0003 Araha.19466s0009 Araha.1964s0003 Araha.1975s0001 Araha.1975s0006 Araha.20205s0001 Araha.20256s0004 Araha.2044s0003 Araha.2050s0002 Araha.20565s0006 Araha.20846s0002 Araha.21110s0002 Araha.21152s0002 Araha.2123s0002 Araha.21478s0001 Araha.21506s0006 Araha.2152s0022 Araha.2152s0026 Araha.2152s0030 Araha.21611s0002 Araha.21679s0001 Araha.2211s0005 Araha.22287s0005 Araha.2234s0005 Araha.2249s0002
Araha.2249s0003 Araha.22943s0001 Araha.23451s0001 Araha.2361s0005 Araha.23622s0002 Araha.2363s0010 Araha.23752s0002 Araha.23752s0008 Araha.2415s0008 Araha.24337s0009 Araha.2471s0003 Araha.2474s0015 Araha.2490s0031 Araha.2504s0005 Araha.2506s0006 Araha.25299s0011 Araha.2541s0007 Araha.25491s0004 Araha.25503s0001 Araha.25503s0002 Araha.2553s0001 Araha.2553s0005 Araha.25676s0005 Araha.26563s0008 Araha.2676s0001
Araha.2687s0001 Araha.2773s0013 Araha.2773s0014 Araha.27935s0001 Araha.28070s0004 Araha.28070s0006 Araha.2817s0004 Araha.2817s0005 Araha.2822s0002 Araha.28394s0005 Araha.28487s0010 Araha.28740s0002 Araha.2878s0020 Araha.2893s0006 Araha.28944s0006 Araha.2923s0001 Araha.30022s0005 Araha.30022s0007 Araha.30177s0005 Araha.30365s0003 Araha.3093s0016 Araha.3112s0003 Araha.31199s0001 Araha.3134s0021 Araha.3147s0004
Araha.3199s0014 Araha.3199s0030 Araha.3205s0021 Araha.33049s0007 Araha.3353s0001 Araha.33550s0001 Araha.3362s0018 Araha.3365s0005 Araha.3365s0012 Araha.3398s0003 Araha.3398s0004 Araha.3451s0014 Araha.3451s0019 Araha.3455s0007 Araha.3455s0008 Araha.35193s0001 Araha.35580s0006 Araha.3578s0001 Araha.36627s0002 Araha.3685s0007 Araha.3691s0001 Araha.37000s0001 Araha.37462s0002 Araha.37613s0006 Araha.38174s0001
Araha.3842s0008 Araha.3859s0002 Araha.39269s0003 Araha.39595s0003 Araha.3975s0017 Araha.39991s0007 Araha.40074s0002 Araha.4052s0002 Araha.4092s0018 Araha.41052s0003 Araha.41298s0001 Araha.4194s0002 Araha.4235s0002 Araha.4249s0001 Araha.4249s0017 Araha.4262s0003 Araha.4280s0001 Araha.4280s0002 Araha.4285s0013 Araha.4309s0014 Araha.4353s0017 Araha.4439s0001 Araha.4439s0002 Araha.44535s0002 Araha.4496s0002
Araha.4507s0011 Araha.4531s0011 Araha.4538s0021 Araha.4543s0005 Araha.46068s0002 Araha.4629s0011 Araha.4629s0012 Araha.4647s0005 Araha.4647s0006 Araha.4673s0004 Araha.4685s0007 Araha.47708s0003 Araha.4822s0007 Araha.4940s0006 Araha.4956s0005 Araha.49666s0001 Araha.5092s0001 Araha.51735s0002 Araha.5299s0004 Araha.5366s0015 Araha.5485s0003 Araha.5498s0014 Araha.5509s0007 Araha.5575s0002 Araha.5618s0005
Araha.5652s0001 Araha.57288s0004 Araha.5777s0012 Araha.5865s0003 Araha.5903s0004 Araha.5970s0006 Araha.6003s0010 Araha.6022s0011 Araha.6046s0002 Araha.6174s0007 Araha.6174s0031 Araha.6257s0012 Araha.6262s0009 Araha.6429s0003 Araha.6467s0017 Araha.65170s0005 Araha.65387s0005 Araha.6740s0006 Araha.6812s0004 Araha.6812s0005 Araha.6970s0020 Araha.6997s0008 Araha.7240s0002 Araha.7305s0002 Araha.7329s0003
Araha.7389s0001 Araha.7438s0006 Araha.7496s0003 Araha.7496s0004 Araha.7517s0003 Araha.7551s0010 Araha.7575s0004 Araha.7575s0005 Araha.7575s0011 Araha.7612s0013 Araha.7743s0006 Araha.7747s0004 Araha.7747s0005 Araha.7767s0005 Araha.7888s0002 Araha.7942s0001 Araha.8356s0002 Araha.8608s0001 Araha.8629s0004 Araha.8772s0002 Araha.8818s0006 Araha.8849s0004 Araha.8919s0005 Araha.9061s0006 Araha.9061s0007
Araha.9061s0008 Araha.9065s0002 Araha.9089s0005 Araha.9089s0010 Araha.9097s0004 Araha.9182s0007 Araha.9182s0008 Araha.9182s0009 Araha.9191s0002 Araha.9271s0004 Araha.9271s0005 Araha.9293s0003 Araha.9431s0002 Araha.9507s0009 Araha.9507s0010 Araha.9569s0003 Araha.9570s0009 Araha.9617s0008 Araha.9836s0011 Araha.9950s0006

Regulon: Araha.7406s0015 targets
